Shewanella oneidensis MR-1: enzymatic reactions outside pathways, EC 3.9

Source: SONE211586Cyc

Reactions:
- GMP-N-ε-(N-α-acetyl lysine methyl ester) 5'-phosphoramidate + H2O <=> GMP + N-α-acetyl lysine methyl ester (EC 3.9.1; RXN0-4121)
   enzyme: purine nucleoside phosphoramidase HinT, encoded by hinT (SO_2723); located in cytosol
- a [protein]-N-phospho-L-histidine + H2O => a [protein]-L-histidine + phosphate (EC 3.9.1.3; RXN-17133)
   enzyme: phosphohistidine phosphatase SixA, encoded by sixA (SO_3082); located in inner membrane
- a [protein]-Nτ-phospho-L-histidine + H2O => a [protein]-L-histidine + phosphate (EC 3.9.1.3; RXN-17132)
   enzyme: phosphohistidine phosphatase SixA, encoded by sixA (SO_3082); located in inner membrane
- a [protein]-Nπ-phospho-L-histidine + H2O => a [protein]-L-histidine + phosphate (EC 3.9.1.3; RXN-17131)
   enzyme: phosphohistidine phosphatase SixA, encoded by sixA (SO_3082); located in inner membrane
